Glutathione metabolism in Rickettsia rickettsii (strain Sheila Smith)
Subsystem of Path2Models BMID000000140798, a genome-scale metabolic model of Rickettsia rickettsii (strain Sheila Smith). It holds 4 reactions and 3 genes.
The model assigns no subsystems; reactions are grouped by the KEGG pathway of their KEGG reaction, so a group may be only a fragment of its pathway. Arrows are two-way because the pipeline did not curate directions.

1. Isocitrate:NADP+ oxidoreductase (decarboxylating) (MNXR31729_i), EC 1.1.1.42
   CO(2) + 2-oxoglutarate + NADPH <-> NADP(+) + isocitrate(3-)  (intracellular)
   Genes: A1G_RS01815 [A1G_02020]

2. RX:glutathione R-transferase (MNXR51629_i), EC 2.5.1.18
   hexyl group + R-S-Glutathione <-> glutathione + RX  (intracellular)
   Genes: A1G_RS03460 [A1G_03845]

3. L-cysteinylglycine dipeptidase (MNXR718_i), EC 3.4.11.1, 3.4.11.2, 3.4.11.23, 3.4.13.-, 3.4.13.18, 3.4.13.3
   H2O + L-cysteinylglycine <-> glycine + L-cysteine zwitterion  (intracellular)
   Genes: A1G_RS00940 [A1G_01050]

4. R04951 (MNXR15854_i), EC 3.4.11.1, 3.4.11.2, 3.4.11.23, 3.4.13.-
   H2O + R-S-Cysteinylglycine <-> S-alkyl-L-cysteine + glycine  (intracellular)
   Genes: A1G_RS00940 [A1G_01050]